A KEGG organism pathway
Organism: Lysobacter capsici (Prokaryotes > Bacteria > other Gammaproteobacteria > Lysobacter)
Genes are placed on KEGG's reference pathway by orthology. The organism may not use every step.

Reactions
- Ammonia => L-Glutamine. ATP + L-Glutamate + Ammonia <=> ADP + Orthophosphate + L-Glutamine (R00253, EC 6.3.1.2). Catalysed by glutamine synthetase: glnA (LC55x_0205).
- L-Glutamate <=> Ammonia. L-Glutamate + NAD+ + H2O <=> 2-Oxoglutarate + Ammonia + NADH + H+ (R00243, EC 1.4.1.2). Catalysed by glutamate dehydrogenase: LC55x_2818.
- L-Glutamate <=> Ammonia. L-Glutamate + NADP+ + H2O <=> 2-Oxoglutarate + Ammonia + NADPH + H+ (R00248, EC 1.4.1.13). Catalysed by glutamate synthase (NADPH) large chain: LC55x_5235; glutamate synthase (NADPH) small chain: gltD (LC55x_5236).
- L-Glutamine => L-Glutamate. 2 L-Glutamate + NADP+ <=> L-Glutamine + 2-Oxoglutarate + NADPH + H+ (R00114, EC 1.4.1.13). Catalysed by glutamate synthase (NADPH) large chain: LC55x_5235; glutamate synthase (NADPH) small chain: gltD.
- CO2 => HCO3-. HCO3- + H+ <=> CO2 + H2O (R10092, EC 4.2.1.1). Catalysed by carbonic anhydrase: LC55x_2795; carbonic anhydrase: LC55x_3190.
- 2-Nitropropane => Nitrite. Ethylnitronate + Oxygen + Reduced FMN <=> Acetaldehyde + Nitrite + FMN + H2O (R00025, EC 1.13.12.16). Catalysed by nitronate monooxygenase: LC55x_0383.

Compounds on the reference map, across all species
Oxygen; CO2; Ammonia; L-Glutamate; Formate; L-Glutamine; Nitrite; Carbamoyl phosphate; Hydroxylamine; Nitrate; HCO3-; Formamide; Nitric oxide; Nitrogen; Nitrile; Nitrous oxide; Cyanate; Carbamate; Hydrazine; Nitroalkane

The pathway described above: Nitrogen metabolism - Lysobacter capsici
KEGG pathway lcp00910
Class: Metabolism > Energy metabolism

The biological process of the nitrogen cycle is a complex interplay among different microorganisms catalyzing different reactions, where nitrogen is found in various oxidation states ranging from +5 in nitrate to -3 in ammonia. The core nitrogen cycle involves four reduction pathways and two oxidation pathways. Nitrogen fixation is the process of reducing atmospheric molecular nitrogen to ammonia, a biologically useful reduced form incorporated into amino acids and other vital compounds. The ability of fixing atmospheric nitrogen by the nitrogenase enzyme complex is present in restricted prokaryotes (diazotrophs). The other reduction pathways are assimilatory nitrate reduction and dissimilatory nitrate reduction both for conversion to ammonia, and denitrification. Denitrification is a respiration in which nitrate or nitrite is reduced as a terminal electron acceptor under low oxygen or anoxic conditions, producing gaseous nitrogen compounds (N2, NO and N2O) to the atmosphere. The two oxidation pathways are nitrification and anaerobic ammonium oxidation (anammox). Nitrification is the oxidation of ammonia (NH3) with oxygen into nitrite followed by the oxidation of nitrite into nitrate. The first step is performed by ammonia-oxidizing microorganisms (e.g., Nitrosomonas and Nitrosococcus) and the second step by nitrite-oxidizing microorganisms (e.g., Nitrobacter). Anammox is a biochemical process of oxidizing ammonium (NH4+) into dinitrogen gas (N2) using nitrite as an electron acceptor. It occurs in the anammoxosome, a membrane bound compartment inside the cytoplasm, of anammox bacteria (e.g., Planctomycetes).

Related pathways
- Arginine biosynthesis; Alanine, aspartate and glutamate metabolism; Cyanoamino acid metabolism; Glyoxylate and dicarboxylate metabolism; Methane metabolism; Other carbon fixation pathways
